# Cell cycle organisation > germline development > male germ cell division > E3 ubiquitin protein ligase (APD)

Organism: Musa acuminata
Source: MapMan bin assignment (PLAZA 5.0)

Genes assigned to this bin (2):
- Ma03_g02120
- Ma04_g36780

Identifier: 13.7.1.4
Parent bin: Cell cycle organisation > germline development > male germ cell division
